EMBL GEMs Rhodococcus rhodnii NBRC 100604: Threonine and Lysine Metabolism
Organism: Rhodococcus rhodnii NBRC 100604
12 reactions and 15 genes.
The model file names no subsystems; reactions are grouped by the subsystem or pathway that their identifiers have in BiGG, VMH, KEGG or MetaCyc, so a group may be only a fragment of its pathway.

1. Aspartate kinase (ASPK), EC 2.7.2.4
   L-Aspartate + ATP <=> 4-Phospho-L-aspartate + ADP  (cytosol)
   Genes: WP_010836996.1

2. Aspartate-semialdehyde dehydrogenase (ASAD), EC 1.2.1.11
   L-Aspartate 4-semialdehyde + NADP+ + Phosphate <=> 4-Phospho-L-aspartate + H+ + NADPH  (cytosol)
   Genes: WP_010836997.1

3. Homoserine dehydrogenase (NADPH) (HSDy), EC 1.1.1.3
   L-Homoserine + NADP+ <=> L-Aspartate 4-semialdehyde + H+ + NADPH  (cytosol)
   Genes: WP_010839826.1

4. Dihydrodipicolinate synthase (DHDPS)
   L-Aspartate 4-semialdehyde + Pyruvate => 2,3-Dihydrodipicolinate + H+ + 2 H2O  (cytosol)
   Genes: WP_010837611.1

5. Dihydrodipicolinate reductase (NADPH) (DHDPRy), EC 1.3.1.26
   2,3-Dihydrodipicolinate + H+ + NADPH => NADP+ + 2,3,4,5-Tetrahydrodipicolinate  (cytosol)
   Genes: WP_010837604.1

6. Tetrahydrodipicolinate succinylase (THDPS), EC 2.3.1.117
   H2O + Succinyl-CoA + 2,3,4,5-Tetrahydrodipicolinate => CoA + N-Succinyl-2-L-amino-6-oxoheptanedioate  (cytosol)
   Genes: WP_010838537.1

7. Succinyldiaminopimelate transaminase (SDPTA), EC 2.6.1.17
   2-Oxoglutarate + N-Succinyl-LL-2,6-diaminoheptanedioate <=> L-Glutamate + N-Succinyl-2-L-amino-6-oxoheptanedioate  (cytosol)
   Genes: WP_010838544.1 or WP_040772247.1

8. Homoserine kinase (HSK), EC 2.7.1.39
   ATP + L-Homoserine => ADP + H+ + O-Phospho-L-homoserine  (cytosol)
   Genes: WP_040774903.1

9. Threonine synthase (THRS), EC 4.2.3.1
   H2O + O-Phospho-L-homoserine => Phosphate + L-Threonine  (cytosol)
   Genes: WP_010839827.1

10. Succinyl-diaminopimelate desuccinylase (SDPDS), EC 3.5.1.18
   H2O + N-Succinyl-LL-2,6-diaminoheptanedioate => LL-2,6-Diaminoheptanedioate + Succinate  (cytosol)
   Genes: WP_010836830.1 or WP_010838536.1 or WP_010840453.1

11. Diaminopimelate epimerase (DAPE), EC 5.1.1.7
   LL-2,6-Diaminoheptanedioate <=> Meso-2,6-Diaminoheptanedioate  (cytosol)
   Genes: WP_040772635.1

12. Diaminopimelate decarboxylase (DAPDC), EC 4.1.1.20
   Meso-2,6-Diaminoheptanedioate + H+ => CO2 + L-Lysine  (cytosol)
   Genes: WP_040774900.1